S-adenosyl-L-methionine biosynthesis in Salipiger mucosus DSM 16094

Class: Amino-acid biosynthesis. Proteins placed by automatic annotation (unreviewed entries).

Other members. Genes: Salmuc_03094 (S9Q6Z3), Salmuc_05624 (S9QIQ7)
